Heme biosynthesis in Mycolicibacter sinensis JDM601

Genome GCF_000214155.1 (Actinomycetota); 12 of 14 orthologous groups present.

- GlnS, Glutamyl-tRNA synthetase (COG0008; EC 6.1.1.17): JDM601_RS13550 (WP_013829623.1, 482 aa)
  tRNA(Glu) + L-glutamate + ATP = L-glutamyl-tRNA(Glu) + AMP + diphosphate
- HemA, Glutamyl-tRNA reductase (COG0373; EC 1.2.1.70): JDM601_RS02495 (WP_013827446.1, 459 aa)
  (S)-4-amino-5-oxopentanoate + tRNA(Glu) + NADP(+) = L-glutamyl-tRNA(Glu) + NADPH + H(+)
- HemL, Glutamate-1-semialdehyde aminotransferase (COG0001; EC 5.4.3.8): JDM601_RS02585 (WP_041316942.1, 439 aa)
  (S)-4-amino-5-oxopentanoate = 5-aminolevulinate
- HemB, Delta-aminolevulinic acid dehydratase (porphobilinogen synthase) (COG0113; EC 4.2.1.24): JDM601_RS02510 (WP_081465464.1, 323 aa)
  2 5-aminolevulinate = porphobilinogen + 2 H2O + H(+)
- HemC, Porphobilinogen deaminase (COG0181; EC 2.5.1.61): JDM601_RS02500 (WP_041316933.1, 311 aa)
  4 porphobilinogen + H2O = hydroxymethylbilane + 4 NH4(+)
- HemD, Uroporphyrinogen-III synthase (COG1587; EC 4.2.1.75): JDM601_RS01195 (WP_013827185.1, 379 aa), JDM601_RS02505 (WP_041316936.1, 566 aa)
  hydroxymethylbilane = uroporphyrinogen III + H2O
- HemE, Uroporphyrinogen-III decarboxylase (COG0407; EC 4.1.1.37): JDM601_RS12200 (WP_013829354.1, 349 aa)
  uroporphyrinogen III + 4 H(+) = coproporphyrinogen III + 4 CO2
- HemN, Coproporphyrinogen III oxidase, SAM-dependent (COG0635; EC 1.3.98.3): JDM601_RS07700 (WP_013828458.1, 392 aa)
  coproporphyrinogen III + 2 S-adenosyl-L-methionine = protoporphyrinogen IX + 2 5'-deoxyadenosine + 2 L-methionine + 2 CO2
- FldA, Protoporphyrinogen IX dehydrogenase (menaquionone) (COG0716; EC 1.3.5.3): JDM601_RS11125 (WP_041319881.1, 226 aa)
  protoporphyrinogen IX + 3 a quinone = protoporphyrin IX + 3 a quinol
- HemY, Protoporphyrinogen IX oxidase (COG1232; EC 1.3.3.4): JDM601_RS12195 (WP_013829353.1, 453 aa)
  protoporphyrinogen IX + 3 O2 = protoporphyrin IX + 3 H2O2
- HemH, Protoheme ferro-lyase (ferrochelatase) (COG0276; EC 4.99.1.1): JDM601_RS11230 (WP_013829162.1, 343 aa)
- CysG2, Siroheme synthase (precorrin-2 oxidase/ferrochelatase domain) (COG1648; EC 1.3.1.76): JDM601_RS12930 (WP_013829501.1, 405 aa)
  precorrin-2 + NAD(+) = sirohydrochlorin + NADH + 2 H(+)
Not found in this genome: HemF (COG0408), HemJ (COG1981)
